A KEGG organism pathway
Organism: Paraneptunicella aestuarii (Prokaryotes > Bacteria > other Gammaproteobacteria > Paraneptunicella)
The steps and any description are KEGG's general ones. This genome's genes are matched to them by orthology.

Reaction sequence 1:
(1) Uracil <=> 5,6-Dihydrouracil. 5,6-Dihydrouracil + NAD+ <=> Uracil + NADH + H+ (R00977, EC 1.3.1.1). Catalysed by dihydropyrimidine dehydrogenase (NAD+) subunit PreT: KIH87_18270; dihydropyrimidine dehydrogenase (NAD+) subunit PreA: preA (KIH87_18275).
(2) 5,6-Dihydrouracil <=> 3-Ureidopropionate. 5,6-Dihydrouracil + H2O <=> 3-Ureidopropionate (R02269, EC 3.5.2.2). Catalysed by dihydropyrimidinase: hydA (KIH87_18250).
(3) 3-Ureidopropionate => beta-Alanine. 3-Ureidopropionate + H2O <=> beta-Alanine + CO2 + Ammonia (R00905, EC 3.5.1.6). Catalysed by beta-ureidopropionase: KIH87_18280.
(4) New starting compound: Thymine <=> (R)-5,6-Dihydrothymine. (R)-5,6-Dihydrothymine + NAD+ <=> Thymine + NADH + H+ (R11026, EC 1.3.1.1). Catalysed by dihydropyrimidine dehydrogenase (NAD+) subunit PreT: KIH87_18270; dihydropyrimidine dehydrogenase (NAD+) subunit PreA: preA.
(5) (R)-5,6-Dihydrothymine <=> (R)-3-Ureidoisobutyrate. (R)-5,6-Dihydrothymine + H2O <=> (R)-3-Ureidoisobutyrate (R03055, EC 3.5.2.2). Catalysed by dihydropyrimidinase: hydA.
(6) (R)-3-Ureidoisobutyrate => (R)-3-Amino-2-methylpropanoate. (R)-3-Ureidoisobutyrate + H2O <=> (R)-3-Amino-2-methylpropanoate + CO2 + Ammonia (R04666, EC 3.5.1.6). Catalysed by beta-ureidopropionase: KIH87_18280.

Reaction sequence 2:
(1) UDP => dUDP. dUDP + Thioredoxin disulfide + H2O <=> Thioredoxin + UDP (R02018, EC 1.17.4.1). Catalysed by ribonucleoside-diphosphate reductase alpha chain: nrdA (KIH87_08430); ribonucleoside-diphosphate reductase beta chain: nrdB (KIH87_08425).
(2) dUDP <=> dUTP. ATP + dUDP <=> ADP + dUTP (R02331, EC 2.7.4.6). Catalysed by nucleoside-diphosphate kinase: ndk (KIH87_03480).
(3) dUTP => dUMP. dUTP + H2O <=> dUMP + Diphosphate (R02100, EC 3.6.1.23). Catalysed by dUTP diphosphatase: dut (KIH87_00235).
(4) dUMP => dTMP. dUMP + 5,10-Methylenetetrahydrofolate <=> Dihydrofolate + dTMP (R02101, EC 2.1.1.45). Catalysed by thymidylate synthase: KIH87_15655.
(5) dTMP => dTDP. ATP + dTMP <=> ADP + dTDP (R02094, EC 2.7.4.9). Catalysed by dTMP kinase: KIH87_08795.
(6) dTDP <=> dTTP. ATP + dTDP <=> ADP + dTTP (R02093, EC 2.7.4.6). Catalysed by nucleoside-diphosphate kinase: ndk.

Reaction sequence 3:
(1) UMP <=> UDP. ATP + UMP <=> ADP + UDP (R00158, EC 2.7.4.22). Catalysed by uridylate kinase: pyrH (KIH87_04940).
(2) UDP <=> UTP. ATP + UDP <=> ADP + UTP (R00156, EC 2.7.4.6). Catalysed by nucleoside-diphosphate kinase: ndk.
(3) UTP => CTP. ATP + UTP + Ammonia <=> ADP + Orthophosphate + CTP (R00571, EC 6.3.4.2). Catalysed by CTP synthase: KIH87_14845. Alternatively: ATP + UTP + L-Glutamine + H2O <=> ADP + Orthophosphate + CTP + L-Glutamate (R00573, EC 6.3.4.2). Catalysed by CTP synthase: KIH87_14845.
(4) CTP <=> CDP. ATP + CDP <=> ADP + CTP (R00570, EC 2.7.4.6). Catalysed by nucleoside-diphosphate kinase: ndk.

Reaction sequence 4:
(1) ADP => dADP. dADP + Thioredoxin disulfide + H2O <=> Thioredoxin + ADP (R02017, EC 1.17.4.1). Catalysed by ribonucleoside-diphosphate reductase alpha chain: nrdA; ribonucleoside-diphosphate reductase beta chain: nrdB.
(2) dADP => dATP. ATP + dADP <=> ADP + dATP (R01137, EC 2.7.4.6). Catalysed by nucleoside-diphosphate kinase: ndk.
(3) New starting compound: GDP => dGDP. dGDP + Thioredoxin disulfide + H2O <=> GDP + Thioredoxin (R02019, EC 1.17.4.1). Catalysed by ribonucleoside-diphosphate reductase alpha chain: nrdA; ribonucleoside-diphosphate reductase beta chain: nrdB.
(4) dGDP => dGTP. ATP + dGDP <=> ADP + dGTP (R01857, EC 2.7.4.6). Catalysed by nucleoside-diphosphate kinase: ndk.
(5) New starting compound: CDP => dCDP. dCDP + Thioredoxin disulfide + H2O <=> Thioredoxin + CDP (R02024, EC 1.17.4.1). Catalysed by ribonucleoside-diphosphate reductase alpha chain: nrdA; ribonucleoside-diphosphate reductase beta chain: nrdB.
(6) dCDP <=> dCTP. ATP + dCDP <=> ADP + dCTP (R02326, EC 2.7.4.6). Catalysed by nucleoside-diphosphate kinase: ndk.
(7) New starting compound: UDP => dUDP. Reaction R02018 (nrdA, nrdB), as in step 1 of reaction sequence 2.
(8) dUDP <=> dUTP. Reaction R02331 (ndk), as in step 2 of reaction sequence 2.

Reaction sequence 5:
(1) L-Glutamine => Carbamoyl phosphate. 2 ATP + L-Glutamine + HCO3- + H2O <=> 2 ADP + Orthophosphate + L-Glutamate + Carbamoyl phosphate (R00575, EC 6.3.5.5). Catalysed by carbamoyl-phosphate synthase large subunit: carB (KIH87_05915); carbamoyl-phosphate synthase small subunit: carA (KIH87_05910).
(2) Carbamoyl phosphate => N-Carbamoyl-L-aspartate. Carbamoyl phosphate + L-Aspartate <=> Orthophosphate + N-Carbamoyl-L-aspartate (R01397, EC 2.1.3.2). Catalysed by aspartate carbamoyltransferase catalytic subunit: KIH87_16515.
(3) N-Carbamoyl-L-aspartate <=> (S)-Dihydroorotate. (S)-Dihydroorotate + H2O <=> N-Carbamoyl-L-aspartate (R01993, EC 3.5.2.3). Catalysed by dihydroorotase: pyrC (KIH87_16645).
(4) (S)-Dihydroorotate <=> Orotate. (S)-Dihydroorotate + Quinone <=> Orotate + Hydroquinone (R01868, EC 1.3.5.2). Catalysed by dihydroorotate dehydrogenase: pyrD (KIH87_10340).
(5) Orotate + 5-Phospho-alpha-D-ribose 1-diphosphate <=> Orotidine 5'-phosphate. Orotidine 5'-phosphate + Diphosphate <=> Orotate + 5-Phospho-alpha-D-ribose 1-diphosphate (R01870, EC 2.4.2.10). Catalysed by orotate phosphoribosyltransferase: pyrE (KIH87_02435).
(6) Orotidine 5'-phosphate => UMP. Orotidine 5'-phosphate <=> UMP + CO2 (R00965, EC 4.1.1.23). Catalysed by orotidine-5'-phosphate decarboxylase: pyrF (KIH87_08730).

Further reactions:
Uracil => UMP. UMP + Diphosphate <=> Uracil + 5-Phospho-alpha-D-ribose 1-diphosphate (R00966, EC 2.4.2.9). Catalysed by uracil phosphoribosyltransferase: upp (KIH87_06065), upp (KIH87_16885).
UMP => Uridine. UMP + H2O <=> Uridine + Orthophosphate (R00963, EC 3.1.3.5). Catalysed by 5'/3'-nucleotidase: surE (KIH87_15720).
Uridine => UMP. ATP + Uridine <=> ADP + UMP (R00964, EC 2.7.1.48). Catalysed by uridine kinase: udk (KIH87_03285).
Uracil <=> Pseudouridine 5'-phosphate. Uracil + D-Ribose 5-phosphate <=> Pseudouridine 5'-phosphate + H2O (R01055, EC 4.2.1.70). Catalysed by pseudouridylate synthase: KIH87_06040.
UMP => Uracil. UMP + H2O <=> Uracil + D-Ribose 5-phosphate (R12955, EC 3.2.2.10). Catalysed by pyrimidine/purine-5'-nucleotide nucleosidase: KIH87_04865.
Uridine => UMP. UTP + Uridine <=> UDP + UMP (R00967). Catalysed by uridine kinase: udk.
Uridine => UMP. GTP + Uridine <=> GDP + UMP (R00968, EC 2.7.1.48). Catalysed by uridine kinase: udk.
Uridine => UMP. ITP + Uridine <=> IDP + UMP (R00970). Catalysed by uridine kinase: udk.
Uridine => UMP. dGTP + Uridine <=> dGDP + UMP (R01880). Catalysed by uridine kinase: udk.
Uridine => UMP. dTTP + Uridine <=> dTDP + UMP (R02097). Catalysed by uridine kinase: udk.
Uridine => UMP. dCTP + Uridine <=> dCDP + UMP (R02327). Catalysed by uridine kinase: udk.
Uridine => UMP. dUTP + Uridine <=> dUDP + UMP (R02332). Catalysed by uridine kinase: udk.
dUMP => dUDP. ATP + dUMP <=> ADP + dUDP (R02098, EC 2.7.4.9). Catalysed by dTMP kinase: KIH87_08795.
dUMP => Deoxyuridine. dUMP + H2O <=> Deoxyuridine + Orthophosphate (R02102, EC 3.1.3.5, 3.1.3.89). Catalysed by 5'/3'-nucleotidase: surE; 5'-deoxynucleotidase: yfbR (KIH87_08190).
Deoxyuridine => dUMP. ATP + Deoxyuridine <=> ADP + dUMP (R02099, EC 2.7.1.21). Catalysed by thymidine kinase: KIH87_13280.
Deoxyuridine <=> Uracil. Deoxyuridine + Orthophosphate <=> Uracil + 2-Deoxy-D-ribose 1-phosphate (R02484, EC 2.4.2.4). Catalysed by thymidine phosphorylase: KIH87_09770.
dTMP => Thymidine. dTMP + H2O <=> Thymidine + Orthophosphate (R01569, EC 3.1.3.5, 3.1.3.89). Catalysed by 5'/3'-nucleotidase: surE; 5'-deoxynucleotidase: yfbR.
Thymidine => dTMP. ATP + Thymidine <=> ADP + dTMP (R01567, EC 2.7.1.21). Catalysed by thymidine kinase: KIH87_13280.
dTMP => Thymine. dTMP + H2O <=> Thymine + 2-Deoxy-D-ribose 1-phosphate (R12956, EC 3.2.2.10). Catalysed by pyrimidine/purine-5'-nucleotide nucleosidase: KIH87_04865.
Thymidine <=> Thymine + 2-Deoxy-D-ribose 1-phosphate. Thymidine + Orthophosphate <=> Thymine + 2-Deoxy-D-ribose 1-phosphate (R01570, EC 2.4.2.4). Catalysed by thymidine phosphorylase: KIH87_09770.
dTTP => dTMP. dTTP + H2O <=> dTMP + Diphosphate (R11323, EC 3.6.1.9, 3.6.1.-). Catalysed by nucleoside triphosphate diphosphatase: mazG (KIH87_04395); nucleoside triphosphate pyrophosphatase: maf (KIH87_01675).
UTP => UMP. UTP + H2O <=> UMP + Diphosphate (R00662, EC 3.6.1.9, 3.6.1.-). Catalysed by nucleoside triphosphate diphosphatase: mazG; nucleoside triphosphate pyrophosphatase: maf.
CTP => CMP. CTP + H2O <=> CMP + Diphosphate (R00515, EC 3.6.1.9, 3.6.1.-). Catalysed by nucleoside triphosphate diphosphatase: mazG; nucleoside triphosphate pyrophosphatase: maf.
CMP => Cytosine. CMP + H2O <=> Cytosine + D-Ribose 5-phosphate (R00510, EC 3.2.2.10). Catalysed by pyrimidine/purine-5'-nucleotide nucleosidase: KIH87_04865.
Cytosine => Uracil. Cytosine + H2O <=> Uracil + Ammonia (R00974, EC 3.5.4.1). Catalysed by cytosine/creatinine deaminase: KIH87_00660.
Cytidine => CMP. ATP + Cytidine <=> ADP + CMP (R00513, EC 2.7.1.48). Catalysed by uridine kinase: udk.
CMP => Cytidine. CMP + H2O <=> Cytidine + Orthophosphate (R00511, EC 3.1.3.5). Catalysed by 5'/3'-nucleotidase: surE.
Cytidine => CMP. UTP + Cytidine <=> UDP + CMP (R00516). Catalysed by uridine kinase: udk.
CMP <=> CDP. ATP + CMP <=> ADP + CDP (R00512, EC 2.7.4.25). Catalysed by CMP/dCMP kinase: cmk (KIH87_08705).
dCMP => Deoxycytidine. dCMP + H2O <=> Deoxycytidine + Orthophosphate (R01664, EC 3.1.3.5, 3.1.3.89). Catalysed by 5'/3'-nucleotidase: surE; 5'-deoxynucleotidase: yfbR.
dCMP <=> dCDP. ATP + dCMP <=> ADP + dCDP (R01665, EC 2.7.4.25). Catalysed by CMP/dCMP kinase: cmk.
2'-Deoxy-5-hydroxymethylcytidine-5'-diphosphate => 2'-Deoxy-5-hydroxymethylcytidine-5'-triphosphate. 2'-Deoxy-5-hydroxymethylcytidine-5'-diphosphate + ATP <=> 2'-Deoxy-5-hydroxymethylcytidine-5'-triphosphate + ADP (R00139, EC 2.7.4.6). Catalysed by nucleoside-diphosphate kinase: ndk.
dCTP => dUTP. dCTP + H2O <=> dUTP + Ammonia (R02325, EC 3.5.4.13). Catalysed by dCTP deaminase: dcd (KIH87_14240).
Cytidine => CMP. GTP + Cytidine <=> GDP + CMP (R00517, EC 2.7.1.48). Catalysed by uridine kinase: udk.
Cytidine => CMP. dATP + Cytidine <=> dADP + CMP (R01548). Catalysed by uridine kinase: udk.
Cytidine => CMP. dGTP + Cytidine <=> dGDP + CMP (R02091). Catalysed by uridine kinase: udk.
Cytidine => CMP. dCTP + Cytidine <=> dCDP + CMP (R02371). Catalysed by uridine kinase: udk.
Cytidine => CMP. dUTP + Cytidine <=> dUDP + CMP (R02372). Catalysed by uridine kinase: udk.
5-Methylcytosine => Thymine. 5-Methylcytosine + H2O <=> Thymine + Ammonia (R01411, EC 3.5.4.1). Catalysed by cytosine/creatinine deaminase: KIH87_00660.
3'-UMP => Uridine. 3'-UMP + H2O <=> Uridine + Orthophosphate (R01877, EC 3.1.3.6). Catalysed by 5'/3'-nucleotidase: surE.
3'-CMP => Cytidine. 3'-CMP + H2O <=> Cytidine + Orthophosphate (R02370, EC 3.1.3.6). Catalysed by 5'/3'-nucleotidase: surE.

Name of this pathway: Pyrimidine metabolism - Paraneptunicella aestuarii
KEGG pathway paew00240
Class: Metabolism > Nucleotide metabolism

Modules complete in this genome:
Pyrimidine degradation, uracil => beta-alanine, thymine => 3-aminoisobutanoate (M00046)
Pyrimidine ribonucleotide biosynthesis, UMP => UDP/UTP,CDP/CTP (M00052)
Deoxyribonucleotide biosynthesis, ADP/GDP/CDP/UDP => dATP/dGTP/dCTP/dUTP (M00053)
Pyrimidine deoxyribonucleotide biosynthesis, UDP => dTTP (M00938)
